A KEGG organism pathway
Organism: Salegentibacter sp. T436 (Prokaryotes > Bacteria > Bacteroidota > Salegentibacter)
Derived from the reference map by orthology, which does not show that the pathway is active here.
Only part of this genome's gene assignments is listed here.

## Reaction sequence 1
1) UDP-glucose => UDP-glucuronate. UDP-glucose + H2O + 2 NAD+ <=> UDP-glucuronate + 2 NADH + 2 H+ (R00286, EC 1.1.1.22). Catalysed by UDPglucose 6-dehydrogenase: AO058_10635.
2) UDP-glucuronate <=> UDP-D-galacturonate (R01385, EC 5.1.3.6). Catalysed by UDP-glucuronate 4-epimerase: AO058_10640.

## Further reactions
- D-Glucuronate <=> L-Gulonate. L-Gulonate + NADP+ <=> D-Glucuronate + NADPH + H+ (R01481, EC 1.1.1.2). Catalysed by alcohol dehydrogenase (NADP+): AO058_14645.
- L-Gulonate <=> L-Gulono-1,4-lactone. L-Gulono-1,4-lactone + H2O <=> L-Gulonate (R02933, EC 3.1.1.17). Catalysed by gluconolactonase: AO058_07060.
- L-Ribulose 5-phosphate <=> D-Xylulose 5-phosphate (R05850, EC 5.1.3.4). Catalysed by L-ribulose-5-phosphate 4-epimerase: araD (AO058_07025).
- L-Galactose => L-Galactono-1,4-lactone. L-Galactose + NAD+ <=> L-Galactono-1,4-lactone + NADH + H+ (R07675, EC 1.1.1.122). Catalysed by D-threo-aldose 1-dehydrogenase: AO058_11560.
- D-Glucuronolactone <=> D-Glucarate. D-Glucuronolactone + NAD+ + 2 H2O <=> D-Glucarate + NADH + H+ (R02957, EC 1.2.1.3). Catalysed by aldehyde dehydrogenase (NAD+): AO058_16760.
- 2,5-Dioxopentanoate <=> 2-Oxoglutarate. 2,5-Dioxopentanoate + NADP+ + H2O <=> 2-Oxoglutarate + NADPH + H+ (R00264, EC 1.2.1.3). Catalysed by aldehyde dehydrogenase (NAD+): AO058_16760.

Name of this pathway: Ascorbate and aldarate metabolism - Salegentibacter sp. T436
KEGG pathway salt00053
Class: Metabolism > Carbohydrate metabolism

## Modules complete in this genome
- UDP-GlcA/GalA biosynthesis, UDP-Glc => UDP-GlcA => UDP-GalA (M00999)
